Organism: Micromonospora jinlongensis. Proteins placed by automatic annotation (unreviewed entries).

Member: phosphoenolpyruvate guanylyltransferase (EC 2.7.7.105). Genes: fbiD (HNR22_005140, A0A7Y9X7B7)
  phosphoenolpyruvate + GTP + H(+) = enolpyruvoyl-2-diphospho-5'-guanosine + diphosphate [RHEA:30519]

Pathway: coenzyme F420 biosynthesis (cofactor biosynthesis) in Micromonospora jinlongensis.
